Carbohydrate-active enzymes of one genome, by CAZy family (locus or protein name [GenBank protein]).
Glycoside Hydrolases (GH) in 30 proteins; GlycosylTransferases (GT) in 54 proteins; Carbohydrate Esterases (CE) in 16 proteins; Carbohydrate-Binding Modules (CBM) in 5 proteins

GH1
  MASB_30740 [BBB42508.1]
GH3
  MASB_45680 [BBB44002.1]
GH6
  MASB_48800 [BBB44314.1]
GH13
  MASB_14930 (GlgE) [BBB40927.1]
  MASB_15880 [BBB41022.1]
GH15
  MASB_16660 [BBB41100.1]
  MASB_05210 [BBB39955.1]
GH16
  MASB_48430 [BBB44277.1]
  MASB_17640 [BBB41198.1]
GH19
  MASB_00950 [BBB39529.1]
GH27
  MASB_43750 [BBB43809.1]
GH38
  MASB_42970 [BBB43731.1]
GH39
  MASB_09580 [BBB40392.1]
GH57
  MASB_32680 [BBB42702.1]
GH63
  MASB_49400 [BBB44374.1]
GH76
  MASB_43270 [BBB43761.1]
GH183
  MASB_34920 [BBB42926.1]
  MASB_03210 [BBB39755.1]
GH184
  MASB_03520 [BBB39786.1]
GHnc
  MASB_41490 [BBB43583.1]
  MASB_13900 [BBB40824.1]
  MASB_08150 [BBB40249.1]
  MASB_16200 [BBB41054.1]
  MASB_11880 [BBB40622.1]
  MASB_15360 [BBB40970.1]
  MASB_48840 [BBB44318.1]
  MASB_49020 [BBB44336.1]
  MASB_33740 [BBB42808.1]
GT1
  MASB_41740 [BBB43608.1]
  MASB_47990 (fragment) [BBB44233.1]
  MASB_47980 [BBB44232.1]
  MASB_41770 [BBB43611.1]
  MASB_41820 [BBB43616.1]
  MASB_47850 [BBB44219.1]
  MASB_29430 [BBB42377.1]
GT2
  MASB_04470 [BBB39881.1]
  MASB_23960 [BBB41830.1]
  MASB_02060 [BBB39640.1]
  MASB_38390 [BBB43273.1]
  MASB_20790 [BBB41513.1]
  MASB_36240 [BBB43058.1]
  MASB_01760 [BBB39610.1]
  MASB_23930 (fragment) [BBB41827.1]
  MASB_08400 [BBB40274.1]
  MASB_09640 [BBB40398.1]
GT4
  MASB_09330 [BBB40367.1]
  MASB_27650 [BBB42199.1]
  MASB_20540 [BBB41488.1]
  MASB_45840 [BBB44018.1]
  MASB_23920 [BBB41826.1]
  MASB_32690 [BBB42703.1]
  MASB_13780 [BBB40812.1]
  MASB_09280 [BBB40362.1]
  MASB_09610 [BBB40395.1]
  MASB_41270 (MshA) [BBB43561.1]
  MASB_09650 [BBB40399.1]
  MASB_19070 [BBB41341.1]
  MASB_09570 [BBB40391.1]
  MASB_39680 [BBB43402.1]
  MASB_09320 [BBB40366.1]
GT9
  MASB_24010 [BBB41835.1]
  MASB_23970 [BBB41831.1]
GT20
  MASB_42140 [BBB43648.1]
GT28
  MASB_19370 (MurG) [BBB41371.1]
GT35
  MASB_14940 [BBB40928.1]
  MASB_17780 [BBB41212.1]
GT39
  MASB_11430 [BBB40577.1]
GT51
  MASB_03860 [BBB39820.1]
  MASB_49210 [BBB44355.1]
GT53
  MASB_01890 [BBB39623.1]
  MASB_01930 [BBB39627.1]
  MASB_01900 [BBB39624.1]
GT81
  MASB_13730 [BBB40807.1]
GT85
  MASB_01940 [BBB39628.1]
GT87
  MASB_02600 [BBB39694.1]
  MASB_01000 [BBB39534.1]
  MASB_19160 [BBB41350.1]
  MASB_13320 [BBB40766.1]
GT89
  MASB_01790 [BBB39613.1]
GT119
  MASB_19360 [BBB41370.1]
  MASB_00350 [BBB39469.1]
GTnc
  MASB_23910 (fragment) [BBB41825.1]
CE1
  MASB_01810 [BBB39615.1]
  MASB_01800 [BBB39614.1]
  MASB_01820 [BBB39616.1]
  MASB_16030 [BBB41037.1]
CE4
  MASB_28230 [BBB42257.1]
  MASB_12670 [BBB40701.1]
CE5
  MASB_31560 [BBB42590.1]
  MASB_37760 [BBB43210.1]
  MASB_38180 [BBB43252.1]
  MASB_37730 [BBB43207.1]
  MASB_45170 [BBB43951.1]
  MASB_37750 [BBB43209.1]
CE9
  MASB_03380 (fragment) [BBB39772.1]
CE14
  MASB_40850 (Mca_2) [BBB43519.1]
  MASB_13440 (MshB) [BBB40778.1]
  MASB_12310 (Mca_1) [BBB40665.1]
CBM2
  MASB_24350 [BBB41869.1]
CBM48+GH13
  MASB_14920 (GlgB) [BBB40926.1]
  MASB_25630 [BBB41997.1]
CBM50
  MASB_22480 [BBB41682.1]
CBM50+CBM50
  MASB_49070 [BBB44341.1]

Name of this entry: Mycobacteroides abscessus subsp. bolletii BD.